External stimuli response > pathogen > defense mechanisms > defense enzyme activities
Solanum tuberosum, MapMan bin assignment (Mercator4 v7, UniTato)

Identifier: 26.11.3.3
Parent bin: External stimuli response > pathogen > defense mechanisms
Child terms with annotated genes: External stimuli response > pathogen > defense mechanisms > defense enzyme activities > pathogen polygalacturonase inhibitor *(PGIP1/2) (2); External stimuli response > pathogen > defense mechanisms > defense enzyme activities > chitinase activities (16); External stimuli response > pathogen > defense mechanisms > defense enzyme activities > defensin activities (33)

External stimuli response > pathogen > defense mechanisms > defense enzyme activities > pathogen polygalacturonase inhibitor *(PGIP1/2) (2):
- Soltu.DM.07G026790
- Soltu.DM.09G000420

External stimuli response > pathogen > defense mechanisms > defense enzyme activities > chitinase activities (16):
Soltu.DM.01G033790, Soltu.DM.01G034340, Soltu.DM.01G034350, Soltu.DM.01G034400, Soltu.DM.02G005390, Soltu.DM.02G022960, Soltu.DM.03G023090, Soltu.DM.05G016430, Soltu.DM.05G019730, Soltu.DM.10G017910, Soltu.DM.10G017920, Soltu.DM.10G017970, Soltu.DM.10G017990, Soltu.DM.10G018010, Sotub05g019840, Sotub10g010020

External stimuli response > pathogen > defense mechanisms > defense enzyme activities > defensin activities (33):
- Sotub01g008860
- Soltu.DM.07G003100
- Soltu.DM.07G004940
- Sotub11g023350
- LOC102604117 (defensin-like protein)
- Soltu.DM.04G004240
- Soltu.DM.05G000900
- PGSC0003DMG400015133
- Soltu.DM.07G004890
- Sotub11g005170
- PGSC0003DMG400008516
- Sotub07g007020
- Soltu.DM.07G003080
- Sotub01g008870
- Sotub07g008940
- Soltu.DM.07G001950
- Sotub07g007120
- Sotub07g008930
- Sotub01g013840
- Soltu.DM.07G004900
- Sotub07g008960
- Soltu.DM.01G000020
- Soltu.DM.10G018040
- Sotub07g008950
- Soltu.DM.07G001940
- Soltu.DM.11G013160
- Soltu.DM.07G004870
- Soltu.DM.07G004930
- Sotub04g027500
- Soltu.DM.04G006130
- Soltu.DM.07G003120
- Soltu.DM.07G003110
- Sotub04g027450
